# Choline metabolism in cancer - Crocuta crocuta (spotted hyena)
KEGG pathway ccru05231
Organism: Crocuta crocuta (spotted hyena) (Eukaryotes > Animals > Mammals > Carnivora)
Derived from the reference map by orthology, which does not show that the pathway is active here.
Only part of this genome's gene assignments is listed here.
Class: Human Diseases > Cancer: overview

[Interactions and regulation (reference wiring, genes placed by orthology)]
EGF group (EGF, PDGFA, PDGFC, PDGFD) activates EGFR/PDGFRA/PDGFRB.
EGFR/PDGFRA/PDGFRB activates GRB2 and PIK3CB group (PIK3CB, PIK3CD, PIK3CA, PIK3R3, PIK3R1, PIK3R2).
GRB2 activates SOS2/SOS1.
SOS2/SOS1 activates HRAS/KRAS/NRAS.
HRAS/KRAS/NRAS activates RAF1 and RALGDS.
HRAS/KRAS/NRAS indirectly activates PLD2/PLD1 and PLCG1.
RAF1 indirectly activates PLD2/PLD1 and CHKB/CHKA.
RAF1 activates MAP2K1/MAP2K2 by phosphorylation.
MAP2K1/MAP2K2 activates MAPK1/MAPK3 by phosphorylation.
MAPK1/MAPK3 inhibits PCYT1A/PCYT1B by phosphorylation.
MAPK1/MAPK3 induces expression of PLA2G4A group (PLA2G4A, PLA2G4F, PLA2G4E, PLA2G4D, PLA2G4B).
RALGDS activates MAPK9/MAPK8/MAPK10.
RALGDS indirectly activates PLD2/PLD1 and CHKB/CHKA.
MAPK9/MAPK8/MAPK10 inhibits PCYT1A/PCYT1B by phosphorylation.
MAPK9/MAPK8/MAPK10 induces expression of PLA2G4A group.
PIK3CB group activates Phosphatidylinositol-3,4,5-trisphosphate.
PIK3CB group indirectly activates CHKB/CHKA and PLD2/PLD1.
Phosphatidylinositol-3,4,5-trisphosphate activates PDPK1.
PDPK1 activates AKT3/AKT2/AKT1.
AKT3/AKT2/AKT1 inhibits TSC1/TSC2 by phosphorylation.
RHEB activates MTOR.
MTOR activates RPS6KB1/RPS6KB2 by phosphorylation.
MTOR inhibits EIF4EBP1 by phosphorylation.
SP1 indirectly activates SLC44A4 group (SLC44A4, SLC44A2, SLC44A5, SLC22A5, SLC22A4, 144224187 [SLC22A1], 144224188 [SLC22A2]).
HIF1A indirectly activates CHKB/CHKA.
Phosphatidate activates RAF1, MTOR, PIP5K1C/PIP5K1B/PIP5K1A and RAC1/RAC2.
RAC1/RAC2 indirectly activates WASF1/WASF2/WASF3.
PIP5K1C/PIP5K1B/PIP5K1A indirectly activates WAS.
JUN/FOS indirectly activates CHKB/CHKA.
SP1 indirectly activates PLD2/PLD1.
SP1 indirectly activates PCYT1A/PCYT1B.
Diacylglycerol activates PRKCA/PRKCB/PRKCG.

[Genes]
PIP5K1C (144217851): 1-phosphatidylinositol-4-phosphate 5-kinase [K00889; EC 2.7.1.68]
PIP5K1B (144227698): 1-phosphatidylinositol-4-phosphate 5-kinase [K00889; EC 2.7.1.68]
PIP5K1A (144238688): 1-phosphatidylinositol-4-phosphate 5-kinase [K00889; EC 2.7.1.68]
DGKQ (144220370): diacylglycerol kinase (ATP) [K00901; EC 2.7.1.107]
DGKK (144222546): diacylglycerol kinase (ATP) [K00901; EC 2.7.1.107]
DGKG (144223610): diacylglycerol kinase (ATP) [K00901; EC 2.7.1.107]
DGKA (144226158): diacylglycerol kinase (ATP) [K00901; EC 2.7.1.107]
DGKB (144226303): diacylglycerol kinase (ATP) [K00901; EC 2.7.1.107]
DGKD (144226346): diacylglycerol kinase (ATP) [K00901; EC 2.7.1.107]
DGKE (144230573): diacylglycerol kinase (ATP) [K00901; EC 2.7.1.107]
DGKH (144232829): diacylglycerol kinase (ATP) [K00901; EC 2.7.1.107]
DGKZ (144234168): diacylglycerol kinase (ATP) [K00901; EC 2.7.1.107]
DGKI (144245688): diacylglycerol kinase (ATP) [K00901; EC 2.7.1.107]
PIK3CB (144225483): phosphatidylinositol-4,5-bisphosphate 3-kinase catalytic subunit alpha/beta/delta [K00922; EC 2.7.1.153]
PIK3CD (144231399): phosphatidylinositol-4,5-bisphosphate 3-kinase catalytic subunit alpha/beta/delta [K00922; EC 2.7.1.153]
PIK3CA (144236923): phosphatidylinositol-4,5-bisphosphate 3-kinase catalytic subunit alpha/beta/delta [K00922; EC 2.7.1.153]
PCYT1A (144234361): choline-phosphate cytidylyltransferase [K00968; EC 2.7.7.15]
PCYT1B (144240688): choline-phosphate cytidylyltransferase [K00968; EC 2.7.7.15]
PLPP2 (144228732): phospholipid phosphatase [K01080; EC 3.1.3.4, 3.1.3.113, 3.1.3.114, 3.1.3.115]
PLPP3 (144228846): phospholipid phosphatase [K01080; EC 3.1.3.4, 3.1.3.113, 3.1.3.114, 3.1.3.115]
PLPP1 (144239022): phospholipid phosphatase [K01080; EC 3.1.3.4, 3.1.3.113, 3.1.3.114, 3.1.3.115]
PLD2 (144217242): phospholipase D1/2 [K01115; EC 3.1.4.4]
PLD1 (144231240): phospholipase D1/2 [K01115; EC 3.1.4.4]
PLCG1 (144243748): phosphatidylinositol phospholipase C, gamma-1 [K01116; EC 3.1.4.11]
PIK3R3 (144221580): phosphoinositide-3-kinase regulatory subunit alpha/beta/delta [K02649]
PIK3R1 (144239466): phosphoinositide-3-kinase regulatory subunit alpha/beta/delta [K02649]
PIK3R2 (144242202): phosphoinositide-3-kinase regulatory subunit alpha/beta/delta [K02649]
PRKCA (144244983): classical protein kinase C alpha type [K02677; EC 2.7.11.13]
HRAS (144239339): GTPase HRas [K02833]
SOS2 (144229239): son of sevenless [K03099]
SOS1 (144231699): son of sevenless [K03099]
EGF (144243413): epidermal growth factor [K04357]
PDGFA (144227210): platelet-derived growth factor subunit A [K04359]
EGFR (144232991): epidermal growth factor receptor [K04361; EC 2.7.10.1]
PDGFRA (144226383): platelet-derived growth factor receptor alpha [K04363; EC 2.7.10.1]
GRB2 (144223636): growth factor receptor-bound protein 2 [K04364]
RAF1 (144221159): RAF proto-oncogene serine/threonine-protein kinase [K04366; EC 2.7.11.1]
MAP2K1 (144217272): mitogen-activated protein kinase kinase 1 [K04368; EC 2.7.12.2]
MAP2K2 (144216943): mitogen-activated protein kinase kinase 2 [K04369; EC 2.7.12.2]
MAPK1 (144216498): mitogen-activated protein kinase 1/3 [K04371; EC 2.7.11.24]
MAPK3 (144228564): mitogen-activated protein kinase 1/3 [K04371; EC 2.7.11.24]
FOS (144220477): proto-oncogene protein c-fos [K04379]
RAC1 (144227158): Ras-related C3 botulinum toxin substrate 1 [K04392]
MAPK9 (144216810): mitogen-activated protein kinase 8/9/10 (c-Jun N-terminal kinase) [K04440; EC 2.7.11.24]
MAPK8 (144217028): mitogen-activated protein kinase 8/9/10 (c-Jun N-terminal kinase) [K04440; EC 2.7.11.24]
MAPK10 (144232328): mitogen-activated protein kinase 8/9/10 (c-Jun N-terminal kinase) [K04440; EC 2.7.11.24]
JUN (144234782): transcription factor AP-1 [K04448]
AKT3 (144229726): RAC serine/threonine-protein kinase [K04456; EC 2.7.11.1]
AKT2 (144239761): RAC serine/threonine-protein kinase [K04456; EC 2.7.11.1]
AKT1 (144241842): RAC serine/threonine-protein kinase [K04456; EC 2.7.11.1]
SP1 (144222804): transcription factor Sp1 [K04684]
RPS6KB1 (144216295): ribosomal protein S6 kinase beta [K04688; EC 2.7.11.1]
RPS6KB2 (144237705): ribosomal protein S6 kinase beta [K04688; EC 2.7.11.1]
PDGFRB (144235463): platelet-derived growth factor receptor beta [K05089; EC 2.7.10.1]
PDGFC (144222524): platelet derived growth factor C/D [K05450]
PDGFD (144236396): platelet derived growth factor C/D [K05450]
WAS (144222450): Wiskott-Aldrich syndrome protein [K05747]
WASF2 (144241348): WAS protein family, member 2 [K05748]
WASF1 (144244614): WAS protein family, member 1 [K05753]
WASF3 (144216132): WAS protein family, member 3 [K06083]
PDPK1 (144230437): 3-phosphoinositide dependent protein kinase-1 [K06276; EC 2.7.11.1]
MTOR (144231382): serine/threonine-protein kinase mTOR [K07203; EC 2.7.11.1]
EIF4EBP1 (144235926): eukaryotic translation initiation factor 4E binding protein 1 [K07205]
TSC1 (144234986): tuberous sclerosis 1 [K07206]
TSC2 (144230350): tuberous sclerosis 2 [K07207]
RHEB (144229522): Ras homolog enriched in brain [K07208]
KRAS (144240285): GTPase KRas [K07827]
NRAS (144233955): GTPase NRas [K07828]
RAC2 (144229951): Ras-related C3 botulinum toxin substrate 2 [K07860]
144224187: MFS transporter, OCT family, solute carrier family 22 (organic cation transporter), member 1 [K08198]
144224188: MFS transporter, OCT family, solute carrier family 22 (organic cation transporter), member 2 [K08199]
SLC22A5 (144235175): MFS transporter, OCT family, solute carrier family 22 (organic cation transporter), member 4/5/21 [K08202]
SLC22A4 (144235319): MFS transporter, OCT family, solute carrier family 22 (organic cation transporter), member 4/5/21 [K08202]
HIF1A (144235598): hypoxia-inducible factor 1 alpha [K08268]
RALGDS (144235037): ral guanine nucleotide dissociation stimulator [K08732]
CHKB (144226623): choline/ethanolamine kinase [K14156; EC 2.7.1.32, 2.7.1.82]
CHKA (144233567): choline/ethanolamine kinase [K14156; EC 2.7.1.32, 2.7.1.82]
SLC44A4 (144228936): solute carrier family 44 (choline transporter-like protein), member 2/4/5 [K15377]
SLC44A2 (144234590): solute carrier family 44 (choline transporter-like protein), member 2/4/5 [K15377]
SLC44A5 (144243854): solute carrier family 44 (choline transporter-like protein), member 2/4/5 [K15377]
PLA2G4A (144230910): cytosolic phospholipase A2 [K16342; EC 3.1.1.4]
PLA2G4F (144231810): cytosolic phospholipase A2 [K16342; EC 3.1.1.4]
PLA2G4E (144231939): cytosolic phospholipase A2 [K16342; EC 3.1.1.4]
PLA2G4D (144231940): cytosolic phospholipase A2 [K16342; EC 3.1.1.4]
PLA2G4B (144231945): cytosolic phospholipase A2 [K16342; EC 3.1.1.4]
GPCPD1 (144219191): glycerophosphocholine phosphodiesterase GPCPD1 [K18695; EC 3.1.4.2]
PRKCB (144228651): classical protein kinase C beta type [K19662; EC 2.7.11.13]
PRKCG (144225799): classical protein kinase C gamma type [K19663; EC 2.7.11.13]
